Organism: Olea europaea
Source: MapMan bin assignment (PLAZA 5.0)

Genes assigned to this bin (1):
- Oeu037792.2

MapMan bin: Cell cycle organisation > DNA replication > preinitiation > chromatin stabilizing factor (TSK)
Identifier: 13.2.1.7
Parent bin: Cell cycle organisation > DNA replication > preinitiation
